Organism: Homo sapiens

Components:
MCRIP1 (Mapk-regulated corepressor-interacting protein 1, UniProt C9JLW8)
KATNA1 (Katanin p60 ATPase-containing subunit A1, UniProt O75449)
LSM12 (Protein LSM12, UniProt Q3MHD2)
ATXN2L (Ataxin-2-like protein, UniProt Q8WWM7)
MCRIP2 (MAPK regulated corepressor interacting protein 2, UniProt Q9BUT9)
KATNB1 (Katanin p80 WD40 repeat-containing subunit B1, UniProt Q9BVA0)
KATNAL1 (Katanin p60 ATPase-containing subunit A-like 1, UniProt Q9BW62)
KATNBL1 (KATNB1-like protein 1, UniProt Q9H079)

hu.MAP: huMAP3_11693.1
Evidence: machine learning method evidence used in automatic assertion (ECO:0008004)

Complex: Predicted complex ATXN2L-KATNA1-KATNAL1-KATNB1 and others
Complex Portal accession: CPX-16202